Organism: Brassica oleracea
Source: MapMan bin assignment (PLAZA 5.0)

Genes assigned to this bin (2):
- BolC1t01541H
- BolC3t20659H

MapMan bin: Protein homeostasis > protein quality control > smallHsp holdase chaperone activities > class-C-V protein
Identifier: 19.1.8.5
Parent bin: Protein homeostasis > protein quality control > smallHsp holdase chaperone activities
